Cholesterol biosynthesis in Oikopleura dioica

Class: Steroid biosynthesis. Proteins placed by automatic annotation (unreviewed entries).

Member: diphosphomevalonate decarboxylase (EC 4.1.1.33). Genes: GSOID_T00006539001 (E4XBN5)
  (R)-5-diphosphomevalonate + ATP = isopentenyl diphosphate + ADP + CO2 + phosphate [RHEA:23732]
